Cysteine biosynthesis in Limnohabitans 63ED37-2

Genome GCF_001412535.1 (Betaproteobacteria); 5 of 8 orthologous groups present.

- CysN, Sulfate adenylyltransferase large subunit (COG2895; EC 2.7.7.4): L63ED372_RS08570 (WP_062405306.1, 436 aa)
  sulfate + ATP + H(+) = adenosine 5'-phosphosulfate + diphosphate
- CysH, Phosphoadenylyl sulfate (PAPS) reductase (COG0175; EC 1.8.4.8): L63ED372_RS08560 (WP_062405302.1, 251 aa), L63ED372_RS08565 (WP_062405304.1, 309 aa)
  [thioredoxin]-disulfide + sulfite + adenosine 3',5'-bisphosphate + 2 H(+) = [thioredoxin]-dithiol + 3'-phosphoadenylyl sulfate
- CysI, Sulfite reductase beta subunit (hemoprotein) (COG0155; EC 1.8.1.2): L63ED372_RS08550 (WP_062405300.1, 601 aa)
  hydrogen sulfide + 3 NADP(+) + 3 H2O = sulfite + 3 NADPH + 4 H(+)
- CysE, Serine acetyltransferase (COG1045; EC 2.3.1.30): L63ED372_RS10635 (WP_062405936.1, 255 aa)
  L-serine + acetyl-CoA = O-acetyl-L-serine + CoA
- CysK, Cysteine synthase (COG0031; EC 2.5.1.47): L63ED372_RS11605 (WP_062406095.1, 306 aa), L63ED372_RS11755 (WP_062406118.1, 300 aa)
  O-acetyl-L-serine + hydrogen sulfide = L-cysteine + acetate
Not found in this genome: MET3 (COG2046), CysC (COG0529), CysJ (COG0369)
